Organism: Callorhinchus milii. Proteins placed by automatic annotation (unreviewed entries).

Sub-pathway: XMP from IMP
Step 1 of 1: IMP dehydrogenase (EC 1.1.1.205). Genes: IMPDH (V9KCL7), V9KNF4
  IMP + NAD(+) + H2O = XMP + NADH + H(+) [RHEA:11708]

Not placed at a step:
Other members. Genes: LOC103190184 (A0A4W3GZV1)

Pathway: XMP biosynthesis via de novo pathway (purine metabolism) in Callorhinchus milii.
